Xylan degradation in Eutypa lata UCREL1

Class: Glycan degradation. Proteins placed by automatic annotation (unreviewed entries).

Other members. Genes: UCREL1_3204 (M7STD0), UCREL1_5179 (M7SU57), UCREL1_5643 (M7TKV2)
